Organism: Medicago truncatula
Source: MapMan bin assignment (PLAZA 5.0)

Genes assigned to this bin (4):
Medtr1g059730, Medtr1g067630, Medtr2g096010, Medtr7g105030

MapMan bin: Cytoskeleton organisation > microtubular network > Kinesin microtubule-based motor protein activities > motor protein (Kinesin-5)
Identifier: 20.1.3.4
Parent bin: Cytoskeleton organisation > microtubular network > Kinesin microtubule-based motor protein activities
